EMBL GEMs Mesoplasma photuris ATCC 49581, a genome-scale metabolic model of Mesoplasma photuris ATCC 49581: subsystems with one or two reactions
The model file names no subsystems; reactions are grouped by the subsystem or pathway that their identifiers have in BiGG, VMH, KEGG or MetaCyc, so a group may be only a fragment of its pathway.

Galactose metabolism
- H2O + Lactose-6-phosphate => D-Glucose + D-Galactose 6-phosphate in the cytosol. 6-phospho-beta-galactosidase, encoded by WP_031543173.1.
- D-Galactose 6-phosphate <=> D-Tagatose 6-phosphate in the cytosol. Galactose-6-phosphate isomerase, no gene assigned.

Nucleotides and nucleic acids
- ATP + Deoxycytidine => ADP + DCMP + H+ in the cytosol. Deoxycytidine kinase (EC 2.7.1.145, 2.7.1.213, 2.7.1.74), encoded by WP_031543019.1.
- DATP + NAD+ => DADP + H+ + NADP+ in the cytosol. NAD kinase  dATP (EC 2.7.1.23), no gene assigned.

Nucleotides
- DAMP + DATP <=> 2 DADP in the cytosol. Adenylate kinase (d form), encoded by WP_031542180.1.
- CTP + DCMP <=> CDP + DCDP in the cytosol. Adenylate kinase, no gene assigned.

IMP Biosynthesis
- 5-amino-1-(5-phospho-D-ribosyl)imidazole + CO2 <=> 5-amino-1-(5-phospho-D-ribosyl)imidazole-4-carboxylate + H+ in the cytosol. Phosphoribosylaminoimidazole carboxylase (EC 4.1.1.21), no gene assigned.

ATP-driven transport
- ATP [cytosol] + H2O [cytosol] + L-Arginine [extracellular space] => ADP [cytosol] + L-Arginine [cytosol] + H+ [cytosol] + Phosphate [cytosol]. L-arginine transport via ABC system (EC 3.6.3.21), no gene assigned.
- ATP [cytosol] + H2O [cytosol] + L-Threonine [extracellular space] => ADP [cytosol] + H+ [cytosol] + Phosphate [cytosol] + L-Threonine [cytosol]. L-threonine transport via ABC system, no gene assigned.

Alanine and Aspartate Metabolism
- 4-Phospho-L-aspartate + H+ + NADPH => L-Aspartate 4-semialdehyde + NADP+ + Phosphate in the cytosol. Aspartate semialdehyde dehydrogenase  irreversible (EC 1.2.1.11), no gene assigned.

Nitrogen metabolism
- ATP + CO2 + Ammonium <=> ADP + Carbamoyl phosphate + 2 H+ in the cytosol. Carbamate kinase (EC 2.7.2.2), encoded by WP_031541999.1.

Purine metabolism
- ATP + Deoxyadenosine => ADP + DAMP + H+ in the cytosol. Deoxyadenosine kinase (EC 2.7.1.76), encoded by WP_031543019.1.

Tetrahydrobiopterin
- H+ + NADH + 6,7-Dihydrobiopterin => NAD+ + Tetrahydrobiopterin in the cytosol. 6,7-dihydropteridine reductase (EC 1.5.1.34), no gene assigned.

Energy Metabolism
- FADH2 + Menaquinone 8 => FAD + Menaquinol 8 in the cytosol. Menaquinone:FAD oxidoreductase, no gene assigned.

Fructose and mannose metabolism
- D-Fructose 1-phosphate <=> Dihydroxyacetone phosphate + D-Glyceraldehyde in the cytosol. D Fructose 1 phosphate D glyceraldehyde 3 phosphate lyase (EC 4.1.2.13), encoded by WP_031542276.1 or WP_031542479.1.

Citric Acid Cycle
- FADH2 + Fumarate => FAD + Succinate in the cytosol. FRD (EC 1.3.5.1), no gene assigned.

Glycine and Serine Metabolism
- L-Serine + 5,6,7,8-Tetrahydrofolate <=> Glycine + H2O + 5,10-Methylenetetrahydrofolate in the cytosol. Glycine hydroxymethyltransferase, reversible (EC 2.1.2.1), encoded by WP_031542469.1.

Starch and sucrose metabolism
- Maltose + Phosphate => D-Glucose + Beta D Glucose 1 phosphate in the cytosol. Maltose phosphorylase (EC 2.4.1.8), encoded by WP_084323934.1.

NAD Metabolism
- ATP + Deamino-NAD+ + L-Glutamine + H2O => AMP + L-Glutamate + H+ + NAD+ + Diphosphate in the cytosol. Nicotinate-mononucleotide adenylyltransferase (EC 6.3.5.1), encoded by WP_031542952.1.

Nicotinate and nicotinamide metabolism
- H+ + Nicotinate + 5-Phospho-alpha-D-ribose 1-diphosphate => Nicotinate D-ribonucleotide + Diphosphate in the cytosol. NAPRTase (EC 2.4.2.11), encoded by WP_031542116.1.

Biomass and maintenance functions
- ATP + H2O => ADP + H+ + Phosphate in the cytosol. Nucleoside-triphosphatase (ATP) (EC 3.6.4.9), encoded by WP_031542054.1 or WP_031542418.1 or WP_031542947.1.
- ATP + H2O => ADP + H+ + Phosphate in the cytosol. ATP maintenance requirement (EC 3.6.1.15, 3.6.1.3, 3.6.1.5), spontaneous (no gene).

Photorespiration/Glyoxylate Degredation
- H+ + Oxalate => CO2 + Formate in the cytosol. Oxalate decarboxylase (EC 4.1.1.2), no gene assigned.

Gluconeogenesis
- H+ + Pyruvate + Lipoamide => CO2 + S-Acetyldihydrolipoamide in the cytosol. Pyruvate dehydrogenase (lipoamide) (EC 1.2.4.1), encoded by WP_031542494.1.
- CoA + S-Acetyldihydrolipoamide <=> Acetyl-CoA + Dihydrolipoamide in the cytosol. Pyruvate dehydrogenase (dihydrolipoamide) reversible (EC 2.3.1.12), no gene assigned.

TCA cycle
- NAD+ + Dihydrolipoamide => H+ + NADH + Lipoamide in the cytosol. Pyruvate dehydrogenase (dihydrolipoamide dehydrogenase) reversible (EC 1.8.1.4), encoded by WP_031542494.1.

Homogentisate Pathway
- O2 + L-Phenylalanine + Tetrahydrobiopterin => H2O + L-Tyrosine + 6,7-Dihydrobiopterin in the cytosol. L-Phenylalanine,tetrahydrobiopterin:oxygen oxidoreductase (4-hydroxylating) Phenylalanine, tyrosine and tryptophan biosynthesis EC:1.14.16.1, no gene assigned.

Anaplerotic Reactions
- H2O + Diphosphate => H+ + 2 Phosphate in the cytosol. Inorganic diphosphatase (EC 3.6.1.1), encoded by WP_031543013.1.
- H2O + Inorganic triphosphate => H+ + Phosphate + Diphosphate in the cytosol. Inorganic triphosphatase (EC 3.6.1.25), no gene assigned.

Propanoate metabolism
- ATP + Bicarbonate + Propanoyl-CoA => ADP + H+ + (S)-Methylmalonyl-CoA + Phosphate in the cytosol. Propionyl-CoA carboxylase (EC 6.4.1.3), no gene assigned.

Vitamins and Cofactor Biosynthesis
- D-4'-Phosphopantothenate + CTP + L-Cysteine => N-((R)-4-Phosphopantothenoyl)-L-cysteine + CDP + H+ + Phosphate in the cytosol. Phosphopantothenate-cysteine ligase (EC 6.3.2.5), no gene assigned.

Histidine metabolism
- ATP + Alpha-D-Ribose 5-phosphate <=> AMP + H+ + 5-Phospho-alpha-D-ribose 1-diphosphate in the cytosol. Phosphoribosylpyrophosphate synthetase (EC 2.7.6.1), encoded by WP_036228371.1.

Oxidoreduction of electron transfer metabolites
- H+ + NADPH + Succinyl-CoA <=> CoA + NADP+ + Succinic semialdehyde in the cytosol. Succinyl-coA reductase (NADPH) (EC 1.2.1.76), no gene assigned.